Organism: Flammeovirga pectinis. Proteins placed by automatic annotation (unreviewed entries).

Sub-pathway: N-formimidoyl-L-glutamate from L-histidine
Step 1 of 3: histidine ammonia-lyase (EC 4.3.1.3). Genes: hutH (EI427_08985, A0A3Q9FLF8)
  L-histidine = trans-urocanate + NH4(+) [RHEA:21232]
Step 2 of 3: urocanate hydratase (EC 4.2.1.49). Genes: hutU (EI427_08980, A0A3S9P2E8)
  4-imidazolone-5-propanoate = trans-urocanate + H2O [RHEA:13101]

Sub-pathway: L-glutamate from N-formimidoyl-L-glutamate (hydrolase route)
Step 1 of 1: formimidoylglutamase (EC 3.5.3.8). Genes: hutG (EI427_11395, A0A3S9P3N3)
  N-formimidoyl-L-glutamate + H2O = formamide + L-glutamate [RHEA:22492]

Pathway: L-histidine degradation into L-glutamate (amino-acid degradation) in Flammeovirga pectinis.
